Triacylglycerol biosynthesis in Amycolatopsis tolypomycina

Class: Glycerolipid metabolism. Proteins placed by automatic annotation (unreviewed entries).

Member: diacylglycerol O-acyltransferase (EC 2.3.1.20). Genes: SAMN04489727_3037 (A0A1H4QUT2), SAMN04489727_3250 (A0A1H4RCT2), SAMN04489727_4470 (A0A1H4U2Y8), SAMN04489727_4590 (A0A1H4UC72), SAMN04489727_4587 (A0A1H4UCY5), SAMN04489727_8284 (A0A1H5BH68), SAMN04489727_8414 (A0A1H5BR93)
  an acyl-CoA + a 1,2-diacyl-sn-glycerol = a triacyl-sn-glycerol + CoA [RHEA:10868]
